Organism: Cryobacterium zongtaii. Proteins placed by automatic annotation (unreviewed entries).

Sub-pathway: L-leucine from 3-methyl-2-oxobutanoate
Step 1 of 4: 2-isopropylmalate synthase (EC 2.3.3.13). Genes: leuA (C3B61_04790, A0A2S3ZI62)
  3-methyl-2-oxobutanoate + acetyl-CoA + H2O = (2S)-2-isopropylmalate + CoA + H(+) [RHEA:21524]
Step 2 of 4: 3-isopropylmalate dehydratase (EC 4.2.1.33). Genes: leuD (C3B61_07250, A0A2S3Z8W6), leuC (C3B61_07255, A0A2S3ZJE0)
  (2R,3S)-3-isopropylmalate = (2S)-2-isopropylmalate [RHEA:32287]
Step 3 of 4: 3-isopropylmalate dehydrogenase (EC 1.1.1.85). Genes: leuB (C3B61_15815, A0A2S3Z9X1)
  (2R,3S)-3-isopropylmalate + NAD(+) = 4-methyl-2-oxopentanoate + CO2 + NADH [RHEA:32271]
Step 4 of 4: branched-chain-amino-acid transaminase (EC 2.6.1.42). Genes: C3B61_15810 (A0A2S3Z9U1)
  L-isoleucine + 2-oxoglutarate = (S)-3-methyl-2-oxopentanoate + L-glutamate [RHEA:24801]
  L-leucine + 2-oxoglutarate = 4-methyl-2-oxopentanoate + L-glutamate [RHEA:18321]
  L-valine + 2-oxoglutarate = 3-methyl-2-oxobutanoate + L-glutamate [RHEA:24813]

Pathway: L-leucine biosynthesis (amino-acid biosynthesis) in Cryobacterium zongtaii.
